Coenzyme metabolism > tetrapyrrol biosynthesis > protoporphyrin IX formation > coproporphyrinogen III oxidase activities
Chara braunii, MapMan bin assignment (PLAZA 5.0)

Identifier: 7.12.4.2
Parent bin: Coenzyme metabolism > tetrapyrrol biosynthesis > protoporphyrin IX formation
Child terms with annotated genes: Coenzyme metabolism > tetrapyrrol biosynthesis > protoporphyrin IX formation > coproporphyrinogen III oxidase activities > oxygen-dependent coproporphyrinogen III oxidase (HemF) (2); Coenzyme metabolism > tetrapyrrol biosynthesis > protoporphyrin IX formation > coproporphyrinogen III oxidase activities > oxygen-independent coproporphyrinogen III oxidase (HemN) (1)

Coenzyme metabolism > tetrapyrrol biosynthesis > protoporphyrin IX formation > coproporphyrinogen III oxidase activities > oxygen-dependent coproporphyrinogen III oxidase (HemF) (2):
CBR_g23778, CBR_g45705

Coenzyme metabolism > tetrapyrrol biosynthesis > protoporphyrin IX formation > coproporphyrinogen III oxidase activities > oxygen-independent coproporphyrinogen III oxidase (HemN) (1):
CBR_g58805
